MapMan bin: RNA processing > pre-mRNA splicing > U2-type-intron-specific major spliceosome > U2 small nuclear ribonucleoprotein particle (snRNP) > splicing factor 3B complex > component SF3B2
Species: Triticum turgidum
Database: MapMan bin assignment (PLAZA 5.0)
Identifier: 16.2.1.2.4.2
Parent bin: RNA processing > pre-mRNA splicing > U2-type-intron-specific major spliceosome > U2 small nuclear ribonucleoprotein particle (snRNP) > splicing factor 3B complex

Genes assigned to this bin (2):
- TRITD6Av1G224200
- TRITD6Bv1G224560
